Glutathione metabolism - Metallosphaera sedula DSM 5348
KEGG pathway mse00480
Organism: Metallosphaera sedula DSM 5348 (Prokaryotes > Archaea > Thermoproteota > Metallosphaera)
The steps and any description are KEGG's general ones. This genome's genes are matched to them by orthology.
Class: Metabolism > Metabolism of other amino acids

Reactions
* Glutathione => Cys-Gly + L-Glutamate. Glutathione + H2O <=> Cys-Gly + L-Glutamate (R00494, EC 3.4.19.13). Catalysed by gamma-glutamyltranspeptidase / glutathione hydrolase: Msed_0243.
* Cys-Gly => Glycine + L-Cysteine. Cys-Gly + H2O <=> L-Cysteine + Glycine (R00899, EC 3.4.11.2). Catalysed by aminopeptidase N: Msed_0300.
* Glutathione + L-Amino acid => (5-L-Glutamyl)-L-amino acid + Cys-Gly. Glutathione + L-Amino acid <=> Cys-Gly + (5-L-Glutamyl)-L-amino acid (R01262, EC 2.3.2.2). Catalysed by gamma-glutamyltranspeptidase / glutathione hydrolase: Msed_0243.
* R-S-Glutathione => R-S-Cysteinylglycine + L-Glutamate. R-S-Glutathione + H2O <=> R-S-Cysteinylglycine + L-Glutamate (R03916, EC 2.3.2.2). Catalysed by gamma-glutamyltranspeptidase / glutathione hydrolase: Msed_0243.
* R-S-Cysteinylglycine => S-Substituted L-cysteine + Glycine. R-S-Cysteinylglycine + H2O <=> S-Substituted L-cysteine + Glycine (R04951, EC 3.4.11.2). Catalysed by aminopeptidase N: Msed_0300.
* NADP+ => NADPH. Isocitrate + NADP+ <=> 2-Oxoglutarate + CO2 + NADPH + H+ (R00267, EC 1.1.1.42). Catalysed by isocitrate dehydrogenase: Msed_0703.
* Putrescine => Spermidine. S-Adenosylmethioninamine + Putrescine <=> 5'-Methylthioadenosine + Spermidine (R01920, EC 2.5.1.16). Catalysed by spermidine synthase: Msed_2253.
* Cadaverine => Aminopropylcadaverine. S-Adenosylmethioninamine + Cadaverine <=> 5'-Methylthioadenosine + Aminopropylcadaverine (R08359, EC 2.5.1.16). Catalysed by spermidine synthase: Msed_2253.
